Organism: Loxodonta africana. Proteins placed by automatic annotation (unreviewed entries).

Sub-pathway: UDP-alpha-D-glucuronate from UDP-alpha-D-glucose
Step 1 of 1: UDP-glucose 6-dehydrogenase (EC 1.1.1.22). Genes: UGDH (G5E6U4)
  UDP-alpha-D-glucose + 2 NAD(+) + H2O = UDP-alpha-D-glucuronate + 2 NADH + 3 H(+) [RHEA:23596]

Pathway: UDP-alpha-D-glucuronate biosynthesis (nucleotide-sugar biosynthesis) in Loxodonta africana.
